Organism: Actinidia chinensis
Source: MapMan bin assignment (PLAZA 5.0)

Genes assigned to this bin (2):
- Actinidia19185
- Actinidia01329

MapMan bin: Coenzyme metabolism > iron-sulfur cluster assembly machinery > cytosolic CIA system > transfer phase > carrier protein (CIA2/AE7)
Identifier: 7.11.3.2.2
Parent bin: Coenzyme metabolism > iron-sulfur cluster assembly machinery > cytosolic CIA system > transfer phase
